ABC transporters - Jiella pelagia
KEGG pathway jie02010
Organism: Jiella pelagia (Prokaryotes > Bacteria > Alphaproteobacteria > Jiella)
Projected from a reference pathway through KEGG orthologs, so not all of it need apply to this organism.
Only part of this genome's gene assignments is listed here.
Class: Environmental Information Processing > Membrane transport

The ATP-binding cassette (ABC) transporters form one of the largest known protein families, and are widespread in bacteria, archaea, and eukaryotes. They couple ATP hydrolysis to active transport of a wide variety of substrates such as ions, sugars, lipids, sterols, peptides, proteins, and drugs. The structure of a prokaryotic ABC transporter usually consists of three components; typically two integral membrane proteins each having six transmembrane segments, two peripheral proteins that bind and hydrolyze ATP, and a periplasmic (or lipoprotein) substrate-binding protein. Many of the genes for the three components form operons as in fact observed in many bacterial and archaeal genomes. On the other hand, in a typical eukaryotic ABC transporter, the membrane spanning protein and the ATP-binding protein are fused, forming a multi-domain protein with the membrane-spanning domain (MSD) and the nucleotide-binding domain (NBD).

Interactions and regulation (reference wiring, genes placed by orthology):
- Key: -> activation, -| inhibition, => induced expression, =| repressed expression, --- binding, -+- dissociation, ..> indirect effect, -/- lost interaction, ... state change.
- Orthophosphate is linked to the complex of pstB + pstA + pstC + OH818_12545 [pstS] (relation type not given)
- Nitrate/Nitrite/Cyanate is linked to OH818_11270 [nrtB] (relation type not given)
- Orthophosphoric monoester is linked to the complex of phnC + phnE + phnD (relation type not given)
- Fe3+ is linked to OH818_05610 [afuB]/OH818_21050 [afuB] (relation type not given)
- Molybdate is linked to modC (relation type not given)
- L-Amino acid is linked to OH818_22105 [aapQ] (relation type not given)
- L-Cystine is linked to OH818_25190 [tcyM] (relation type not given)
- Lipopolysaccharide is linked to lptB (relation type not given)
- Heme is linked to the complex of ccmA + ccmB (relation type not given)
- Maltose/Maltodextrin is linked to ugpC (relation type not given)
- Betaine/Choline/L-Proline is linked to choW/proW (relation type not given)
- Galactose oligosaccharide/Cyclomaltodextrin/Maltodextrin is linked to ugpC (relation type not given)
- L-Valine/L-Leucine/L-Isoleucine is linked to the complex of OH818_24920 [livM] + OH818_15270 [livK]/OH818_17665 [livK]/OH818_23445 [livK] (relation type not given)
- Melibiose/Raffinose/Isomaltotriose is linked to ugpC (relation type not given)
- Mannitol/D-Sorbitol is linked to ugpC (relation type not given)
- Urea is linked to the complex of urtE + urtD + urtC + urtB + urtA (relation type not given)
- Sucrose/Maltose/alpha,alpha-Trehalose is linked to ugpC (relation type not given)
- Oligopeptide is linked to OH818_02790 [oppD] (relation type not given)
- Dipeptide/Heme/5-Aminolevulinate is linked to the complex of OH818_27515 [dppD] + OH818_04465 [dppC] (relation type not given)
- alpha,alpha-Trehalose/Maltose is linked to OH818_08735 [thuF] (relation type not given)
- Cellobiose is linked to ugpC (relation type not given)
- alpha-1,5-L-Arabinobiose/alpha-1,5-L-Arabinotriose/alpha-1,5-L-Arabinotetraose is linked to ugpC (relation type not given)
- Chitobiose is linked to ugpC (relation type not given)
- Phospholipid is linked to OH818_26825 [mlaE] (relation type not given)
- D-Glucose/D-Mannose is linked to the complex of ugpC + OH818_06100 [gtsC] (relation type not given)
- Adenosine/Inosine/Uridine is linked to OH818_15315 [nupA] (relation type not given)
- Zinc cation is linked to OH818_24145 [znuA] (relation type not given)
- Fe2+/Manganese is linked to OH818_19610 [sitB] (relation type not given)
- D-Xylose is linked to xylF (relation type not given)
- AI-2/D-Ribose/D-Xylose is linked to OH818_05970 [rbsB] (relation type not given)
- Biotin is linked to OH818_18505 [bioN] (relation type not given)
- D-Rhamnose is linked to OH818_14370 [rhaS] (relation type not given)
- sn-Glycerol 3-phosphate is linked to ugpC (relation type not given)
- Glycerol is linked to OH818_23545 [glpS] (relation type not given)

Genes:
- OH818_24920: branched-chain amino acid ABC transporter permease [K01998]
- OH818_15270: ABC transporter substrate-binding protein [K01999]
- OH818_17665: ABC transporter substrate-binding protein [K01999]
- OH818_23445: ABC transporter substrate-binding protein [K01999]
- choW (OH818_04410): glycine betaine/proline transport system permease protein [K02001]
- proW (OH818_27095): glycine betaine/proline transport system permease protein [K02001]
- OH818_05610: iron ABC transporter permease [K02011]
- OH818_21050: iron ABC transporter permease [K02011]
- modC (OH818_17850): molybdate transport system ATP-binding protein [K02017; EC 7.3.2.5]
- pstB (OH818_12530): phosphate transport system ATP-binding protein [K02036; EC 7.3.2.1]
- pstC (OH818_12540): phosphate transport system permease protein [K02037]
- pstA (OH818_12535): phosphate transport system permease protein [K02038]
- OH818_12545: substrate-binding domain-containing protein [K02040]
- phnC (OH818_15990): phosphonate transport system ATP-binding protein [K02041; EC 7.3.2.2]
- phnE (OH818_15980): phosphonate transport system permease protein [K02042]
- phnD (OH818_15985): phosphonate transport system substrate-binding protein [K02044]
- OH818_26825: ABC transporter permease [K02066]
- ccmA (OH818_10350): heme exporter protein A [K02193; EC 7.6.2.5]
- ccmB (OH818_10355): heme exporter protein B [K02194]
- ccmD (OH818_10380): heme exporter protein D [K02196]
- ugpC (OH818_02035): sn-glycerol 3-phosphate transport system ATP-binding protein [K05816; EC 7.6.2.10]
- lptB (OH818_16125): lipopolysaccharide export system ATP-binding protein [K06861; EC 7.5.2.5]
- OH818_22040: ABC transporter permease [K09811]
- OH818_24145: zinc ABC transporter substrate-binding protein [K09815]
- OH818_22105: ABC transporter permease subunit [K09970]
- ugpC (OH818_02900): sn-glycerol-3-phosphate ABC transporter ATP-binding protein UgpC [K10112; EC 7.5.2.-]
- ugpC (OH818_08715): alpha-glucoside transport system ATP-binding protein [K10235]
- OH818_08735: sugar ABC transporter permease [K10237]
- OH818_05970: substrate-binding domain-containing protein [K10439]
- xylF (OH818_07730): D-xylose transport system substrate-binding protein [K10543]
- chvE (OH818_09165): putative multiple sugar transport system substrate-binding protein [K10546]
- OH818_14370: substrate-binding domain-containing protein [K10559]
- OH818_07240: ABC transporter ATP-binding protein [K11085; EC 7.5.2.6]
- OH818_19610: manganese/iron ABC transporter ATP-binding protein [K11607]
- urtA (OH818_08765): urea transport system substrate-binding protein [K11959]
- urtB (OH818_08760): urea transport system permease protein [K11960]
- urtC (OH818_08755): urea transport system permease protein [K11961]
- urtD (OH818_08750): urea transport system ATP-binding protein [K11962]
- urtE (OH818_08745): urea transport system ATP-binding protein [K11963]
- OH818_04465: ABC transporter permease subunit [K12370]
- OH818_27515: ABC transporter ATP-binding protein [K12371]
- OH818_06940: ABC transporter ATP-binding protein [K13896]
- OH818_11270: nitrate/nitrite transport system permease protein [K15577]
- OH818_02790: ABC transporter ATP-binding protein [K15583]
- OH818_18505: energy-coupling factor transporter transmembrane protein EcfT [K16783]
- OH818_25190: amino acid ABC transporter permease [K16959]
- OH818_06100: carbohydrate ABC transporter permease [K17317]
- OH818_23545: ABC transporter ATP-binding protein [K17324]
- OH818_00715: ABC transporter permease subunit [K19341]
- OH818_15315: ABC transporter ATP-binding protein [K23537]
